# RNA biosynthesis > transcriptional regulation > transcription factor (GRAS)

Organism: Petunia axillaris
Source: MapMan bin assignment (PLAZA 5.0)

Genes assigned to this bin (72):
Peaxi162Scf00002g00162, Peaxi162Scf00004g00092, Peaxi162Scf00012g00295, Peaxi162Scf00038g00217, Peaxi162Scf00050g00101, Peaxi162Scf00058g00102, Peaxi162Scf00058g00263, Peaxi162Scf00062g00073, Peaxi162Scf00066g00191, Peaxi162Scf00071g00098, Peaxi162Scf00073g00110, Peaxi162Scf00075g01527, Peaxi162Scf00089g00027, Peaxi162Scf00141g00619, Peaxi162Scf00159g00167, Peaxi162Scf00164g01128, Peaxi162Scf00164g01137, Peaxi162Scf00164g01138, Peaxi162Scf00165g00091, Peaxi162Scf00228g00007, Peaxi162Scf00228g00110, Peaxi162Scf00228g00111, Peaxi162Scf00228g00113, Peaxi162Scf00228g00224, Peaxi162Scf00232g00101,
Peaxi162Scf00242g01318, Peaxi162Scf00264g00014, Peaxi162Scf00285g00084, Peaxi162Scf00299g00019, Peaxi162Scf00299g10019, Peaxi162Scf00305g00129, Peaxi162Scf00330g00063, Peaxi162Scf00330g00619, Peaxi162Scf00361g00101, Peaxi162Scf00374g00723, Peaxi162Scf00393g00042, Peaxi162Scf00413g00061, Peaxi162Scf00420g00650, Peaxi162Scf00427g00052, Peaxi162Scf00444g00001, Peaxi162Scf00452g00037, Peaxi162Scf00495g00016, Peaxi162Scf00515g00055, Peaxi162Scf00520g00001, Peaxi162Scf00531g00332, Peaxi162Scf00548g00063, Peaxi162Scf00576g00063, Peaxi162Scf00624g00051, Peaxi162Scf00646g00004, Peaxi162Scf00646g00012,
Peaxi162Scf00650g00223, Peaxi162Scf00691g00048, Peaxi162Scf00714g00058, Peaxi162Scf00760g00035, Peaxi162Scf00774g00022, Peaxi162Scf00774g00220, Peaxi162Scf00774g00221, Peaxi162Scf00776g00311, Peaxi162Scf00803g00003, Peaxi162Scf00848g00031, Peaxi162Scf00896g00014, Peaxi162Scf00939g00210, Peaxi162Scf00939g00234, Peaxi162Scf00939g00235, Peaxi162Scf01132g00321, Peaxi162Scf01160g00124, Peaxi162Scf01324g00011, Peaxi162Scf01365g00010, Peaxi162Scf01390g00007, Peaxi162Scf01390g00037, Peaxi162Scf01619g00003, Peaxi162Scf02980g00004

Identifier: 15.5.12
Parent bin: RNA biosynthesis > transcriptional regulation
